L-threonine degradation via propanoate pathway in Bacillus thuringiensis

Class: Amino-acid degradation. Proteins placed by automatic annotation (unreviewed entries).

Sub-pathway: propanoate from L-threonine
Step 1 of 4: threonine ammonia-lyase (EC 4.3.1.19). Genes: CAB88_12035 (A0A1W6WMG7)
  L-threonine = 2-oxobutanoate + NH4(+) [RHEA:22108]
